ABC transporters - Aminirod propionatiphilus
KEGG pathway aprp02010
Organism: Aminirod propionatiphilus (Prokaryotes > Bacteria > Synergistota > Aminirod)
Projected from a reference pathway through KEGG orthologs, so not all of it need apply to this organism.
Class: Environmental Information Processing > Membrane transport

The ATP-binding cassette (ABC) transporters form one of the largest known protein families, and are widespread in bacteria, archaea, and eukaryotes. They couple ATP hydrolysis to active transport of a wide variety of substrates such as ions, sugars, lipids, sterols, peptides, proteins, and drugs. The structure of a prokaryotic ABC transporter usually consists of three components; typically two integral membrane proteins each having six transmembrane segments, two peripheral proteins that bind and hydrolyze ATP, and a periplasmic (or lipoprotein) substrate-binding protein. Many of the genes for the three components form operons as in fact observed in many bacterial and archaeal genomes. On the other hand, in a typical eukaryotic ABC transporter, the membrane spanning protein and the ATP-binding protein are fused, forming a multi-domain protein with the membrane-spanning domain (MSD) and the nucleotide-binding domain (NBD).

Interactions and regulation (reference wiring, genes placed by orthology):
- Orthophosphate is linked to the complex of pstB + pstA + pstC + KIH16_13730 [pstS]/KIH16_14140 [pstS] (relation type not given).
- Molybdate/Tungstate is linked to the complex of KIH16_11600 [wtpB] + wtpA (relation type not given).
- Tungstate is linked to the complex of KIH16_11605 [tupC] + KIH16_11610 [tupB] + KIH16_11615 [tupA]/KIH16_11620 [tupA] (relation type not given).
- L-Lysine/L-Arginine/L-Ornithine is linked to KIH16_13700 [argT] (relation type not given).
- Alkanesulfonate is linked to the complex of KIH16_00235 [ssuB]/KIH16_12415 [ssuB] + KIH16_00230 [ssuC] + KIH16_00240 [ssuA]/KIH16_12420 [ssuA] (relation type not given).
- 4-Amino-5-hydroxymethyl-2-methylpyrimidine/N-Formyl-4-amino-5-aminomethyl-2-methylpyrimidine is linked to the complex of KIH16_13395 [thiX] + KIH16_13385 [thiY] (relation type not given).
- Spermidine/Putrescine is linked to the complex of KIH16_12975 [potA] + KIH16_12980 [potB] + KIH16_12985 [potC] + KIH16_12970 [potD] (relation type not given).
- Fe3+ is linked to KIH16_01685 [afuC] (relation type not given).
- Molybdate is linked to the complex of KIH16_11595 [modC] + modB + modA/KIH16_01695 [modA] (relation type not given).
- L-Cystine is linked to KIH16_10440 [tcyA]/KIH16_12480 [tcyA] (relation type not given).
- Lipopolysaccharide is linked to the complex of lptB + KIH16_09505 [lptG] (relation type not given).
- Betaine/Choline/L-Proline is linked to the complex of KIH16_14020 [opuA] + KIH16_14025 [opuBD] + KIH16_14030 [opuC] (relation type not given).
- L-Valine/L-Leucine/L-Isoleucine is linked to the complex of KIH16_04775 [livF] group (KIH16_04775 [livF], KIH16_05825 [livF], KIH16_08575 [livF], KIH16_11150 [livF]) + KIH16_04770 [livG] group (KIH16_04770 [livG], KIH16_05820 [livG], KIH16_08570 [livG], KIH16_11155 [livG]) + KIH16_04765 [livM] group (KIH16_04765 [livM], KIH16_05815 [livM], KIH16_08565 [livM], KIH16_11160 [livM]) + KIH16_04760 [livH] group (KIH16_04760 [livH], KIH16_05810 [livH], KIH16_08560 [livH], KIH16_11165 [livH]) + KIH16_00665 [livK] group (KIH16_00665 [livK], KIH16_04755 [livK], KIH16_05805 [livK], KIH16_08555 [livK], KIH16_11170 [livK]) (relation type not given).
- D-Methionine is linked to the complex of KIH16_01500 [metN] + KIH16_01505 [metI] + KIH16_01455 [metQ]/KIH16_01495 [metQ]/KIH16_01525 [metQ] (relation type not given).
- Oligopeptide is linked to the complex of KIH16_01550 [oppF] + KIH16_00945 [oppD]/KIH16_01555 [oppD] + KIH16_00940 [oppC]/KIH16_01560 [oppC] + KIH16_01565 [oppB] + KIH16_00930 [oppA]/KIH16_01570 [oppA] (relation type not given).
- Dipeptide/Heme/5-Aminolevulinate is linked to KIH16_00640 [dppA] (relation type not given).
- Dipeptide is linked to KIH16_00935 [dppB1] (relation type not given).
- Nickel(2+) is linked to the complex of KIH16_00895 [nikE] + KIH16_00900 [nikD] + KIH16_00905 [nikC] + KIH16_00910 [nikB] + nikA (relation type not given).
- Phospholipid is linked to the complex of KIH16_06200 [mlaF] + KIH16_06195 [mlaE] (relation type not given).
- Fe(III)hydroxamate is linked to KIH16_11560 [fhuC] (relation type not given).
- Adenosine/Inosine/Uridine is linked to the complex of KIH16_00850 [bmpA]/KIH16_05470 [bmpA] + KIH16_00865 [nupC]/KIH16_05485 [nupC] + KIH16_00855 [nupA]/KIH16_05475 [nupA] + KIH16_00860 [nupB]/KIH16_05480 [nupB] (relation type not given).
- Zinc cation is linked to the complex of KIH16_02005 [znuC] + KIH16_02010 [znuB] + KIH16_12280 [znuA] (relation type not given).
- AI-2/D-Ribose/D-Xylose is linked to KIH16_00835 [rbsC]/KIH16_00840 [rbsC] (relation type not given).
- Nickel is linked to KIH16_01095 [cbiK] (relation type not given).
- Biotin is linked to KIH16_00405 [bioY]/KIH16_13175 [bioY] (relation type not given).
- D-Rhamnose is linked to KIH16_00825 [rhaT] (relation type not given).
- Biotin is linked to the complex of KIH16_08815 [ecfT] + KIH16_08825 [ecfA1] + KIH16_00405 [bioY]/KIH16_13175 [bioY] + KIH16_08820 [ecfA2] (relation type not given).

Genes:
- KIH16_11615: substrate-binding domain-containing protein [K05772]
- KIH16_11620: substrate-binding domain-containing protein [K05772]
- KIH16_11610: ABC transporter permease [K05773]
- KIH16_11605: ATP-binding cassette domain-containing protein [K06857; EC 7.3.2.6]
- wtpA (KIH16_11590): (GenBank) tungstate ABC transporter substrate-binding protein WtpA [K15495]
- KIH16_11600: ABC transporter permease [K15496]
- KIH16_00240: NrtA/SsuA/CpmA family ABC transporter substrate-binding protein [K15553]
- KIH16_12420: ABC transporter substrate-binding protein [K15553]
- KIH16_00230: ABC transporter permease [K15554]
- KIH16_00235: ABC transporter ATP-binding protein [K15555; EC 7.6.2.14]
- KIH16_12415: ABC transporter ATP-binding protein [K15555; EC 7.6.2.14]
- KIH16_13385: ABC transporter substrate-binding protein [K15598]
- KIH16_13395: ABC transporter permease [K15599]
- KIH16_01695: substrate-binding domain-containing protein [K02020]
- modA (KIH16_01700): (GenBank) molybdate ABC transporter substrate-binding protein [K02020]
- modB (KIH16_01690): (GenBank) molybdate ABC transporter permease subunit [K02018]
- KIH16_11595: ABC transporter ATP-binding protein [K02017; EC 7.3.2.5]
- KIH16_01685: ABC transporter ATP-binding protein [K02010; EC 7.2.2.7]
- KIH16_12970: extracellular solute-binding protein [K11069]
- KIH16_12985: ABC transporter permease [K11070]
- KIH16_12980: ABC transporter permease [K11071]
- KIH16_12975: ABC transporter ATP-binding protein [K11072; EC 7.6.2.11]
- KIH16_14030: osmoprotectant ABC transporter substrate-binding protein [K05845]
- KIH16_14025: ABC transporter permease [K05846]
- KIH16_14020: betaine/proline/choline family ABC transporter ATP-binding protein [K05847; EC 7.6.2.9]
- KIH16_06195: ABC transporter permease [K02066]
- KIH16_06200: ATP-binding cassette domain-containing protein [K02065]
- KIH16_00850: BMP family ABC transporter substrate-binding protein [K07335]
- KIH16_05470: BMP family ABC transporter substrate-binding protein [K07335]
- KIH16_00860: ABC transporter permease [K23535]
- KIH16_05480: ABC transporter permease [K23535]
- KIH16_00865: ABC transporter permease [K23536]
- KIH16_05485: ABC transporter permease [K23536]
- KIH16_00855: ABC transporter ATP-binding protein [K23537]
- KIH16_05475: ABC transporter ATP-binding protein [K23537]
- KIH16_00835: ABC transporter permease [K10440]
- KIH16_00840: ABC transporter permease [K10440]
- KIH16_00825: sugar ABC transporter ATP-binding protein [K10562; EC 7.5.2.-]
- KIH16_13730: phosphate ABC transporter substrate-binding protein [K02040]
- KIH16_14140: substrate-binding domain-containing protein [K02040]
- pstC (KIH16_13735): (GenBank) phosphate ABC transporter permease subunit PstC [K02037]
- pstA (KIH16_13740): (GenBank) phosphate ABC transporter permease PstA [K02038]
- pstB (KIH16_13745): (GenBank) phosphate ABC transporter ATP-binding protein [K02036; EC 7.3.2.1]
- KIH16_13700: transporter substrate-binding domain-containing protein [K10013]
- KIH16_10440: ABC transporter permease subunit [K02424]
- KIH16_12480: transporter substrate-binding domain-containing protein [K02424]
- KIH16_00665: ABC transporter substrate-binding protein [K01999]
- KIH16_04755: ABC transporter substrate-binding protein [K01999]
- KIH16_05805: ABC transporter substrate-binding protein [K01999]
- KIH16_08555: ABC transporter substrate-binding protein [K01999]
- KIH16_11170: ABC transporter substrate-binding protein [K01999]
- KIH16_04760: branched-chain amino acid ABC transporter permease [K01997]
- KIH16_05810: branched-chain amino acid ABC transporter permease [K01997]
- KIH16_08560: branched-chain amino acid ABC transporter permease [K01997]
- KIH16_11165: branched-chain amino acid ABC transporter permease [K01997]
- KIH16_04765: branched-chain amino acid ABC transporter permease [K01998]
- KIH16_05815: branched-chain amino acid ABC transporter permease [K01998]
- KIH16_08565: branched-chain amino acid ABC transporter permease [K01998]
- KIH16_11160: branched-chain amino acid ABC transporter permease [K01998]
- KIH16_04770: ABC transporter ATP-binding protein [K01995]
- KIH16_05820: ABC transporter ATP-binding protein [K01995]
- KIH16_08570: ABC transporter ATP-binding protein [K01995]
- KIH16_11155: ABC transporter ATP-binding protein [K01995]
- KIH16_04775: ABC transporter ATP-binding protein [K01996]
- KIH16_05825: ABC transporter ATP-binding protein [K01996]
- KIH16_08575: ABC transporter ATP-binding protein [K01996]
- KIH16_11150: ABC transporter ATP-binding protein [K01996]
- KIH16_01455: MetQ/NlpA family ABC transporter substrate-binding protein [K02073]
- KIH16_01495: MetQ/NlpA family ABC transporter substrate-binding protein [K02073]
- KIH16_01525: methionine ABC transporter substrate-binding protein [K02073]
- KIH16_01505: ABC transporter permease [K02072]
- KIH16_01500: methionine ABC transporter ATP-binding protein [K02071]
- KIH16_00930: peptide ABC transporter substrate-binding protein [K15580]
- KIH16_01570: peptide ABC transporter substrate-binding protein [K15580]
- KIH16_01565: ABC transporter permease [K15581]
- KIH16_00940: ABC transporter permease [K15582]
- KIH16_01560: ABC transporter permease [K15582]
- KIH16_00945: ABC transporter ATP-binding protein [K15583]
- KIH16_01555: ABC transporter ATP-binding protein [K15583]
- KIH16_01550: ATP-binding cassette domain-containing protein [K10823]
- KIH16_00640: ABC transporter substrate-binding protein [K12368]
- KIH16_00935: ABC transporter permease [K16200]
- nikA (KIH16_00915): (GenBank) nickel ABC transporter substrate-binding protein [K15584]
- KIH16_00910: ABC transporter permease subunit [K15585]
- KIH16_00905: ABC transporter permease subunit [K15586]
- KIH16_00900: ABC transporter ATP-binding protein [K15587; EC 7.2.2.11]
- KIH16_00895: ABC transporter ATP-binding protein [K10824; EC 7.2.2.11]
- KIH16_11560: ABC transporter ATP-binding protein [K10829; EC 7.2.2.16]
- KIH16_12280: zinc ABC transporter substrate-binding protein [K09815]
- KIH16_02010: metal ABC transporter permease [K09816]
- KIH16_02005: ABC transporter ATP-binding protein [K09817; EC 7.2.2.20]
- KIH16_01095: DUF4198 domain-containing protein [K10094]
- KIH16_00405: biotin transporter BioY [K03523]
- KIH16_13175: biotin transporter BioY [K03523]
- KIH16_08815: energy-coupling factor transporter transmembrane protein EcfT [K16785]
- KIH16_08825: ATP-binding cassette domain-containing protein [K16786; EC 7.-.-.-]
- KIH16_08820: energy-coupling factor transporter ATPase [K16787; EC 7.-.-.-]
- KIH16_09505: LptF/LptG family permease [K11720]
- lptB (KIH16_09280): (GenBank) LPS export ABC transporter ATP-binding protein [K06861; EC 7.5.2.5]
- KIH16_04240: permease-like cell division protein FtsX [K09811]
- KIH16_04235: ATP-binding cassette domain-containing protein [K09812]
- KIH16_00560: ATP-binding cassette domain-containing protein [K14699; EC 7.-.-.-]
- KIH16_09485: ABC transporter ATP-binding protein [K11085; EC 7.5.2.6]
- KIH16_10435: amino acid ABC transporter ATP-binding protein [K02028; EC 7.4.2.1]
